Cholesterol metabolism in Otus sunia

Class: Steroid metabolism. Proteins placed by automatic annotation (unreviewed entries).

Member: galactosylceramidase (EC 3.2.1.46); glucosylceramidase (EC 3.2.1.45). Genes: ENSOSUG00000011372.1 (A0A8C8B8N9)
  cholesteryl 3-beta-D-glucoside + H2O = cholesterol + D-glucose [RHEA:11956]
  a beta-D-galactosyl-(1<->1')-N-acylsphing-4-enine + H2O = D-galactose + an N-acylsphing-4-enine [RHEA:14297]
  a beta-D-glucosyl-(1<->1')-N-acylsphing-4-enine + cholesterol = cholesteryl 3-beta-D-glucoside + an N-acylsphing-4-enine [RHEA:58264]
  a beta-D-glucosyl-(1<->1')-N-acylsphing-4-enine + H2O = an N-acylsphing-4-enine + D-glucose [RHEA:13269]
  beta-D-glucosyl-N-(9Z-octadecenoyl)-sphing-4E-enine + cholesterol = N-(9Z-octadecenoyl)-sphing-4-enine + cholesteryl 3-beta-D-glucoside [RHEA:58324]
  a beta-D-galactosyl-(1<->1')-N-acylsphing-4-enine + cholesterol = cholesteryl 3-beta-D-galactoside + an N-acylsphing-4-enine [RHEA:70235]
  1-(beta-D-galactosyl)-N-dodecanoylsphing-4-enine + cholesterol = cholesteryl 3-beta-D-galactoside + N-dodecanoylsphing-4-enine [RHEA:70255]
  beta-D-glucosyl-N-dodecanoylsphing-4-enine + cholesterol = N-dodecanoylsphing-4-enine + cholesteryl 3-beta-D-glucoside [RHEA:70307]
  a beta-D-xylosyl-(1<->1')-N-acylsphing-4-enine + cholesterol = cholesteryl 3-beta-D-xyloside + an N-acylsphing-4-enine [RHEA:70239]
  beta-D-glucosyl-(1<->1)-N-octadecanoylsphing-4-enine + cholesterol = cholesteryl 3-beta-D-glucoside + N-octadecanoylsphing-4-enine [RHEA:70311]
  beta-D-xylosyl-(1<->1')-N-(9Z-octadecenoyl)-sphing-4-enine + cholesterol = cholesteryl 3-beta-D-xyloside + N-(9Z-octadecenoyl)-sphing-4-enine [RHEA:70251]
  beta-D-glucosyl-N-octanoylsphing-4E-enine + cholesterol = N-octanoylsphing-4-enine + cholesteryl 3-beta-D-glucoside [RHEA:70303]
  beta-D-glucosyl-(1<->1')-N-(15Z-tetracosenoyl)-sphing-4-enine + cholesterol = N-(15Z-tetracosenoyl)-sphing-4-enine + cholesteryl 3-beta-D-glucoside [RHEA:70315]
Member: galactosylceramidase (EC 3.2.1.46); glucosylceramidase (EC 3.2.1.45). Genes: ENSOSUG00000011372.1 (A0A8C8B675)
  cholesteryl 3-beta-D-glucoside + H2O = cholesterol + D-glucose [RHEA:11956]
  a beta-D-galactosyl-(1<->1')-N-acylsphing-4-enine + H2O = D-galactose + an N-acylsphing-4-enine [RHEA:14297]
  a beta-D-glucosyl-(1<->1')-N-acylsphing-4-enine + cholesterol = cholesteryl 3-beta-D-glucoside + an N-acylsphing-4-enine [RHEA:58264]
  a beta-D-galactosyl-(1<->1')-N-acylsphing-4-enine + cholesterol = cholesteryl 3-beta-D-galactoside + an N-acylsphing-4-enine [RHEA:70235]
  beta-D-glucosyl-N-(9Z-octadecenoyl)-sphing-4E-enine + cholesterol = N-(9Z-octadecenoyl)-sphing-4-enine + cholesteryl 3-beta-D-glucoside [RHEA:58324]
  1-(beta-D-galactosyl)-N-dodecanoylsphing-4-enine + cholesterol = cholesteryl 3-beta-D-galactoside + N-dodecanoylsphing-4-enine [RHEA:70255]
  a beta-D-glucosyl-(1<->1')-N-acylsphing-4-enine + H2O = an N-acylsphing-4-enine + D-glucose [RHEA:13269]
  a beta-D-xylosyl-(1<->1')-N-acylsphing-4-enine + cholesterol = cholesteryl 3-beta-D-xyloside + an N-acylsphing-4-enine [RHEA:70239]
  beta-D-glucosyl-N-dodecanoylsphing-4-enine + cholesterol = N-dodecanoylsphing-4-enine + cholesteryl 3-beta-D-glucoside [RHEA:70307]
  beta-D-glucosyl-N-octanoylsphing-4E-enine + cholesterol = N-octanoylsphing-4-enine + cholesteryl 3-beta-D-glucoside [RHEA:70303]
  beta-D-glucosyl-(1<->1')-N-(15Z-tetracosenoyl)-sphing-4-enine + cholesterol = N-(15Z-tetracosenoyl)-sphing-4-enine + cholesteryl 3-beta-D-glucoside [RHEA:70315]
  beta-D-glucosyl-(1<->1)-N-octadecanoylsphing-4-enine + cholesterol = cholesteryl 3-beta-D-glucoside + N-octadecanoylsphing-4-enine [RHEA:70311]
  beta-D-xylosyl-(1<->1')-N-(9Z-octadecenoyl)-sphing-4-enine + cholesterol = cholesteryl 3-beta-D-xyloside + N-(9Z-octadecenoyl)-sphing-4-enine [RHEA:70251]
Member: glucosylceramidase (EC 3.2.1.45); galactosylceramidase (EC 3.2.1.46). Genes: ENSOSUG00000011591.1 (A0A8C8BC34)
  a beta-D-glucosyl-(1<->1')-N-acylsphing-4-enine + cholesterol = cholesteryl 3-beta-D-glucoside + an N-acylsphing-4-enine [RHEA:58264]
  cholesteryl 3-beta-D-glucoside + H2O = cholesterol + D-glucose [RHEA:11956]
  a beta-D-glucosyl-(1<->1')-N-acylsphing-4-enine + H2O = an N-acylsphing-4-enine + D-glucose [RHEA:13269]
  1-(beta-D-galactosyl)-N-dodecanoylsphing-4-enine + cholesterol = cholesteryl 3-beta-D-galactoside + N-dodecanoylsphing-4-enine [RHEA:70255]
  a beta-D-galactosyl-(1<->1')-N-acylsphing-4-enine + cholesterol = cholesteryl 3-beta-D-galactoside + an N-acylsphing-4-enine [RHEA:70235]
  beta-D-glucosyl-N-(9Z-octadecenoyl)-sphing-4E-enine + cholesterol = N-(9Z-octadecenoyl)-sphing-4-enine + cholesteryl 3-beta-D-glucoside [RHEA:58324]
  a beta-D-galactosyl-(1<->1')-N-acylsphing-4-enine + H2O = D-galactose + an N-acylsphing-4-enine [RHEA:14297]
  beta-D-glucosyl-N-octanoylsphing-4E-enine + cholesterol = N-octanoylsphing-4-enine + cholesteryl 3-beta-D-glucoside [RHEA:70303]
  beta-D-glucosyl-(1<->1')-N-(15Z-tetracosenoyl)-sphing-4-enine + cholesterol = N-(15Z-tetracosenoyl)-sphing-4-enine + cholesteryl 3-beta-D-glucoside [RHEA:70315]
  a beta-D-xylosyl-(1<->1')-N-acylsphing-4-enine + cholesterol = cholesteryl 3-beta-D-xyloside + an N-acylsphing-4-enine [RHEA:70239]
  beta-D-glucosyl-N-dodecanoylsphing-4-enine + cholesterol = N-dodecanoylsphing-4-enine + cholesteryl 3-beta-D-glucoside [RHEA:70307]
  beta-D-glucosyl-(1<->1)-N-octadecanoylsphing-4-enine + cholesterol = cholesteryl 3-beta-D-glucoside + N-octadecanoylsphing-4-enine [RHEA:70311]
  beta-D-xylosyl-(1<->1')-N-(9Z-octadecenoyl)-sphing-4-enine + cholesterol = cholesteryl 3-beta-D-xyloside + N-(9Z-octadecenoyl)-sphing-4-enine [RHEA:70251]
Member: galactosylceramidase (EC 3.2.1.46); glucosylceramidase (EC 3.2.1.45). Genes: ENSOSUG00000011372.1 (A0A8C8BAM6)
  a beta-D-glucosyl-(1<->1')-N-acylsphing-4-enine + cholesterol = cholesteryl 3-beta-D-glucoside + an N-acylsphing-4-enine [RHEA:58264]
  beta-D-glucosyl-N-(9Z-octadecenoyl)-sphing-4E-enine + cholesterol = N-(9Z-octadecenoyl)-sphing-4-enine + cholesteryl 3-beta-D-glucoside [RHEA:58324]
  a beta-D-galactosyl-(1<->1')-N-acylsphing-4-enine + H2O = D-galactose + an N-acylsphing-4-enine [RHEA:14297]
  a beta-D-glucosyl-(1<->1')-N-acylsphing-4-enine + H2O = an N-acylsphing-4-enine + D-glucose [RHEA:13269]
  a beta-D-galactosyl-(1<->1')-N-acylsphing-4-enine + cholesterol = cholesteryl 3-beta-D-galactoside + an N-acylsphing-4-enine [RHEA:70235]
  1-(beta-D-galactosyl)-N-dodecanoylsphing-4-enine + cholesterol = cholesteryl 3-beta-D-galactoside + N-dodecanoylsphing-4-enine [RHEA:70255]
  cholesteryl 3-beta-D-glucoside + H2O = cholesterol + D-glucose [RHEA:11956]
  beta-D-glucosyl-(1<->1)-N-octadecanoylsphing-4-enine + cholesterol = cholesteryl 3-beta-D-glucoside + N-octadecanoylsphing-4-enine [RHEA:70311]
  beta-D-xylosyl-(1<->1')-N-(9Z-octadecenoyl)-sphing-4-enine + cholesterol = cholesteryl 3-beta-D-xyloside + N-(9Z-octadecenoyl)-sphing-4-enine [RHEA:70251]
  beta-D-glucosyl-N-dodecanoylsphing-4-enine + cholesterol = N-dodecanoylsphing-4-enine + cholesteryl 3-beta-D-glucoside [RHEA:70307]
  beta-D-glucosyl-N-octanoylsphing-4E-enine + cholesterol = N-octanoylsphing-4-enine + cholesteryl 3-beta-D-glucoside [RHEA:70303]
  beta-D-glucosyl-(1<->1')-N-(15Z-tetracosenoyl)-sphing-4-enine + cholesterol = N-(15Z-tetracosenoyl)-sphing-4-enine + cholesteryl 3-beta-D-glucoside [RHEA:70315]
  a beta-D-xylosyl-(1<->1')-N-acylsphing-4-enine + cholesterol = cholesteryl 3-beta-D-xyloside + an N-acylsphing-4-enine [RHEA:70239]
Member: galactosylceramidase (EC 3.2.1.46); glucosylceramidase (EC 3.2.1.45). Genes: ENSOSUG00000011353.1 (A0A8C8B8M4)
  beta-D-glucosyl-N-(9Z-octadecenoyl)-sphing-4E-enine + cholesterol = N-(9Z-octadecenoyl)-sphing-4-enine + cholesteryl 3-beta-D-glucoside [RHEA:58324]
  a beta-D-galactosyl-(1<->1')-N-acylsphing-4-enine + cholesterol = cholesteryl 3-beta-D-galactoside + an N-acylsphing-4-enine [RHEA:70235]
  1-(beta-D-galactosyl)-N-dodecanoylsphing-4-enine + cholesterol = cholesteryl 3-beta-D-galactoside + N-dodecanoylsphing-4-enine [RHEA:70255]
  cholesteryl 3-beta-D-glucoside + H2O = cholesterol + D-glucose [RHEA:11956]
  a beta-D-galactosyl-(1<->1')-N-acylsphing-4-enine + H2O = D-galactose + an N-acylsphing-4-enine [RHEA:14297]
  a beta-D-glucosyl-(1<->1')-N-acylsphing-4-enine + cholesterol = cholesteryl 3-beta-D-glucoside + an N-acylsphing-4-enine [RHEA:58264]
  a beta-D-glucosyl-(1<->1')-N-acylsphing-4-enine + H2O = an N-acylsphing-4-enine + D-glucose [RHEA:13269]
  beta-D-glucosyl-(1<->1)-N-octadecanoylsphing-4-enine + cholesterol = cholesteryl 3-beta-D-glucoside + N-octadecanoylsphing-4-enine [RHEA:70311]
  beta-D-xylosyl-(1<->1')-N-(9Z-octadecenoyl)-sphing-4-enine + cholesterol = cholesteryl 3-beta-D-xyloside + N-(9Z-octadecenoyl)-sphing-4-enine [RHEA:70251]
  a beta-D-xylosyl-(1<->1')-N-acylsphing-4-enine + cholesterol = cholesteryl 3-beta-D-xyloside + an N-acylsphing-4-enine [RHEA:70239]
  beta-D-glucosyl-N-dodecanoylsphing-4-enine + cholesterol = N-dodecanoylsphing-4-enine + cholesteryl 3-beta-D-glucoside [RHEA:70307]
  beta-D-glucosyl-N-octanoylsphing-4E-enine + cholesterol = N-octanoylsphing-4-enine + cholesteryl 3-beta-D-glucoside [RHEA:70303]
  beta-D-glucosyl-(1<->1')-N-(15Z-tetracosenoyl)-sphing-4-enine + cholesterol = N-(15Z-tetracosenoyl)-sphing-4-enine + cholesteryl 3-beta-D-glucoside [RHEA:70315]
Member: glucosylceramidase (EC 3.2.1.45); galactosylceramidase (EC 3.2.1.46). Genes: ENSOSUG00000011372.1 (A0A8C8BDQ9)
  a beta-D-galactosyl-(1<->1')-N-acylsphing-4-enine + cholesterol = cholesteryl 3-beta-D-galactoside + an N-acylsphing-4-enine [RHEA:70235]
  1-(beta-D-galactosyl)-N-dodecanoylsphing-4-enine + cholesterol = cholesteryl 3-beta-D-galactoside + N-dodecanoylsphing-4-enine [RHEA:70255]
  beta-D-glucosyl-N-(9Z-octadecenoyl)-sphing-4E-enine + cholesterol = N-(9Z-octadecenoyl)-sphing-4-enine + cholesteryl 3-beta-D-glucoside [RHEA:58324]
  a beta-D-glucosyl-(1<->1')-N-acylsphing-4-enine + H2O = an N-acylsphing-4-enine + D-glucose [RHEA:13269]
  cholesteryl 3-beta-D-glucoside + H2O = cholesterol + D-glucose [RHEA:11956]
  a beta-D-galactosyl-(1<->1')-N-acylsphing-4-enine + H2O = D-galactose + an N-acylsphing-4-enine [RHEA:14297]
  a beta-D-glucosyl-(1<->1')-N-acylsphing-4-enine + cholesterol = cholesteryl 3-beta-D-glucoside + an N-acylsphing-4-enine [RHEA:58264]
  beta-D-xylosyl-(1<->1')-N-(9Z-octadecenoyl)-sphing-4-enine + cholesterol = cholesteryl 3-beta-D-xyloside + N-(9Z-octadecenoyl)-sphing-4-enine [RHEA:70251]
  beta-D-glucosyl-(1<->1)-N-octadecanoylsphing-4-enine + cholesterol = cholesteryl 3-beta-D-glucoside + N-octadecanoylsphing-4-enine [RHEA:70311]
  beta-D-glucosyl-N-octanoylsphing-4E-enine + cholesterol = N-octanoylsphing-4-enine + cholesteryl 3-beta-D-glucoside [RHEA:70303]
  beta-D-glucosyl-(1<->1')-N-(15Z-tetracosenoyl)-sphing-4-enine + cholesterol = N-(15Z-tetracosenoyl)-sphing-4-enine + cholesteryl 3-beta-D-glucoside [RHEA:70315]
  beta-D-glucosyl-N-dodecanoylsphing-4-enine + cholesterol = N-dodecanoylsphing-4-enine + cholesteryl 3-beta-D-glucoside [RHEA:70307]
  a beta-D-xylosyl-(1<->1')-N-acylsphing-4-enine + cholesterol = cholesteryl 3-beta-D-xyloside + an N-acylsphing-4-enine [RHEA:70239]
Member: galactosylceramidase (EC 3.2.1.46); glucosylceramidase (EC 3.2.1.45). Genes: ENSOSUG00000011372.1 (A0A8C8B599)
  a beta-D-galactosyl-(1<->1')-N-acylsphing-4-enine + cholesterol = cholesteryl 3-beta-D-galactoside + an N-acylsphing-4-enine [RHEA:70235]
  1-(beta-D-galactosyl)-N-dodecanoylsphing-4-enine + cholesterol = cholesteryl 3-beta-D-galactoside + N-dodecanoylsphing-4-enine [RHEA:70255]
  beta-D-glucosyl-N-(9Z-octadecenoyl)-sphing-4E-enine + cholesterol = N-(9Z-octadecenoyl)-sphing-4-enine + cholesteryl 3-beta-D-glucoside [RHEA:58324]
  a beta-D-galactosyl-(1<->1')-N-acylsphing-4-enine + H2O = D-galactose + an N-acylsphing-4-enine [RHEA:14297]
  a beta-D-glucosyl-(1<->1')-N-acylsphing-4-enine + cholesterol = cholesteryl 3-beta-D-glucoside + an N-acylsphing-4-enine [RHEA:58264]
  a beta-D-glucosyl-(1<->1')-N-acylsphing-4-enine + H2O = an N-acylsphing-4-enine + D-glucose [RHEA:13269]
  cholesteryl 3-beta-D-glucoside + H2O = cholesterol + D-glucose [RHEA:11956]
  beta-D-glucosyl-N-octanoylsphing-4E-enine + cholesterol = N-octanoylsphing-4-enine + cholesteryl 3-beta-D-glucoside [RHEA:70303]
  beta-D-glucosyl-(1<->1')-N-(15Z-tetracosenoyl)-sphing-4-enine + cholesterol = N-(15Z-tetracosenoyl)-sphing-4-enine + cholesteryl 3-beta-D-glucoside [RHEA:70315]
  beta-D-xylosyl-(1<->1')-N-(9Z-octadecenoyl)-sphing-4-enine + cholesterol = cholesteryl 3-beta-D-xyloside + N-(9Z-octadecenoyl)-sphing-4-enine [RHEA:70251]
  a beta-D-xylosyl-(1<->1')-N-acylsphing-4-enine + cholesterol = cholesteryl 3-beta-D-xyloside + an N-acylsphing-4-enine [RHEA:70239]
  beta-D-glucosyl-(1<->1)-N-octadecanoylsphing-4-enine + cholesterol = cholesteryl 3-beta-D-glucoside + N-octadecanoylsphing-4-enine [RHEA:70311]
  beta-D-glucosyl-N-dodecanoylsphing-4-enine + cholesterol = N-dodecanoylsphing-4-enine + cholesteryl 3-beta-D-glucoside [RHEA:70307]
Other members. Genes: ENSOSUG00000000504.1 (A0A8C8A8E7), ENSOSUG00000015850.1 (A0A8C8BLK8)
